Organism: Brachybacterium alimentarium. Proteins placed by automatic annotation (unreviewed entries).

Sub-pathway: 4-amino-2-methyl-5-diphosphomethylpyrimidine from 5-amino-1-(5-phospho-D-ribosyl)imidazole
Step 2 of 3: hydroxymethylpyrimidine kinase (EC 2.7.1.49); phosphooxymethylpyrimidine kinase (EC 2.7.4.7). Genes: thiD (CIK66_18495, A0A2A3YEB2), thiD (CIK66_05520, A0A2A3YLD7), thiD (CIK66_03895, A0A2A3YLY8)
  4-amino-5-hydroxymethyl-2-methylpyrimidine + ATP = 4-amino-2-methyl-5-(phosphooxymethyl)pyrimidine + ADP + H(+) [RHEA:23096]
  4-amino-2-methyl-5-(phosphooxymethyl)pyrimidine + ATP = 4-amino-2-methyl-5-(diphosphooxymethyl)pyrimidine + ADP [RHEA:19893]

Sub-pathway: 4-methyl-5-(2-phosphoethyl)-thiazole from 5-(2-hydroxyethyl)-4-methylthiazole
Step 1 of 1: hydroxyethylthiazole kinase (EC 2.7.1.50). Genes: thiM (CIK66_03885, A0A2A3YM51)
  5-(2-hydroxyethyl)-4-methylthiazole + ATP = 4-methyl-5-(2-phosphooxyethyl)-thiazole + ADP + H(+) [RHEA:24212]

Sub-pathway: thiamine phosphate from 4-amino-2-methyl-5-diphosphomethylpyrimidine and 4-methyl-5-(2-phosphoethyl)-thiazole
Step 1 of 1: thiamine phosphate synthase (EC 2.5.1.3). Genes: thiE (CIK66_09230, A0A2A3YJM1)
  4-methyl-5-(2-phosphooxyethyl)-thiazole + 4-amino-2-methyl-5-(diphosphooxymethyl)pyrimidine + H(+) = thiamine phosphate + diphosphate [RHEA:22328]
  2-(2-carboxy-4-methylthiazol-5-yl)ethyl phosphate + 4-amino-2-methyl-5-(diphosphooxymethyl)pyrimidine + 2 H(+) = thiamine phosphate + CO2 + diphosphate [RHEA:47848]
  2-[(2R,5Z)-2-carboxy-4-methylthiazol-5(2H)-ylidene]ethyl phosphate + 4-amino-2-methyl-5-(diphosphooxymethyl)pyrimidine + 2 H(+) = thiamine phosphate + CO2 + diphosphate [RHEA:47844]
Step 1 of 1: thiamine phosphate synthase (EC 2.5.1.3). Genes: thiE (CIK66_03890, A0A2A3YLY5)
  2-[(2R,5Z)-2-carboxy-4-methylthiazol-5(2H)-ylidene]ethyl phosphate + 4-amino-2-methyl-5-(diphosphooxymethyl)pyrimidine + 2 H(+) = thiamine phosphate + CO2 + diphosphate [RHEA:47844]
  2-(2-carboxy-4-methylthiazol-5-yl)ethyl phosphate + 4-amino-2-methyl-5-(diphosphooxymethyl)pyrimidine + 2 H(+) = thiamine phosphate + CO2 + diphosphate [RHEA:47848]
  4-methyl-5-(2-phosphooxyethyl)-thiazole + 4-amino-2-methyl-5-(diphosphooxymethyl)pyrimidine + H(+) = thiamine phosphate + diphosphate [RHEA:22328]

Sub-pathway: thiamine diphosphate from thiamine phosphate
Step 1 of 1: thiamine-phosphate kinase (EC 2.7.4.16). Genes: thiL (CIK66_11450, A0A2A3YI35)
  thiamine phosphate + ATP = thiamine diphosphate + ADP [RHEA:15913]

Not placed at a step:
Member: pyridoxal kinase (EC 2.7.1.35). Genes: CIK66_09060 (A0A2A3YJA9)
  pyridoxal + ATP = pyridoxal 5'-phosphate + ADP + H(+) [RHEA:10224]
Member: glycine oxidase (EC 1.4.3.19). Genes: thiO (CIK66_09235, A0A2A3YID0)
  glycine + O2 + H2O = glyoxylate + H2O2 + NH4(+) [RHEA:11532]
Member: phosphomethylpyrimidine synthase (EC 4.1.99.17). Genes: thiC (CIK66_14550, A0A2A3YGN3)
  5-amino-1-(5-phospho-beta-D-ribosyl)imidazole + S-adenosyl-L-methionine = 4-amino-2-methyl-5-(phosphooxymethyl)pyrimidine + CO + 5'-deoxyadenosine + formate + L-methionine + 3 H(+) [RHEA:24840]
Member: thiazole synthase (EC 2.8.1.10). Genes: thiG (CIK66_09245, A0A2A3YJN7)
  [ThiS sulfur-carrier protein]-C-terminal-Gly-aminoethanethioate + 2-iminoacetate + 1-deoxy-D-xylulose 5-phosphate = [ThiS sulfur-carrier protein]-C-terminal Gly-Gly + 2-[(2R,5Z)-2-carboxy-4-methylthiazol-5(2H)-ylidene]ethyl phosphate + 2 H2O + H(+) [RHEA:26297]
Member: aminopyrimidine aminohydrolase (EC 3.5.99.2). Genes: CIK66_02210 (A0A2A3YMR9)
  4-amino-5-aminomethyl-2-methylpyrimidine + H2O = 4-amino-5-hydroxymethyl-2-methylpyrimidine + NH4(+) [RHEA:31799]
  thiamine + H2O = 5-(2-hydroxyethyl)-4-methylthiazole + 4-amino-5-hydroxymethyl-2-methylpyrimidine + H(+) [RHEA:17509]

Pathway: thiamine diphosphate biosynthesis (cofactor biosynthesis) in Brachybacterium alimentarium.
